IMP biosynthesis via salvage pathway in Aureobasidium namibiae CBS 147.97

Class: Purine metabolism. Proteins placed by automatic annotation (unreviewed entries).

Other members. Genes: M436DRAFT_40724 (A0A074WXB9)
